NAD(+) biosynthesis in Danionella cerebrum

Class: Cofactor biosynthesis. Proteins placed by automatic annotation (unreviewed entries).

Sub-pathway: deamido-NAD(+) from nicotinate D-ribonucleotide
Step 1 of 1: nicotinate-nucleotide adenylyltransferase (EC 2.7.7.18); nicotinamide-nucleotide adenylyltransferase (EC 2.7.7.1). Genes: DNTS_013824 (A0A553PXU6), DNTS_029429 (A0A553RBY2)
  nicotinate beta-D-ribonucleotide + ATP + H(+) = deamido-NAD(+) + diphosphate [RHEA:22860]
  beta-nicotinamide D-ribonucleotide + ATP + H(+) = diphosphate + NAD(+) [RHEA:21360]

Sub-pathway: NAD(+) from deamido-NAD(+) (L-Gln route)
Step 1 of 1: NAD(+) synthase (glutamine-hydrolyzing) (EC 6.3.5.1). Genes: DNTS_032275 (A0A553RIC8)
  deamido-NAD(+) + L-glutamine + ATP + H2O = L-glutamate + AMP + diphosphate + NAD(+) + H(+) [RHEA:24384]

Sub-pathway: nicotinamide D-ribonucleotide from 5-phospho-alpha-D-ribose 1-diphosphate and nicotinamide
Step 1 of 1: nicotinamide phosphoribosyltransferase (EC 2.4.2.12). Genes: DNTS_009839 (A0A553ML43), DNTS_028632 (A0A553N0Y8)
  beta-nicotinamide D-ribonucleotide + diphosphate = 5-phospho-alpha-D-ribose 1-diphosphate + nicotinamide + H(+) [RHEA:16149]

Sub-pathway: quinolinate from L-kynurenine
Step 1 of 3: kynurenine 3-monooxygenase (EC 1.14.13.9). Genes: KMO (DNTS_029121, A0A553MRR1)
  L-kynurenine + NADPH + O2 + H(+) = 3-hydroxy-L-kynurenine + NADP(+) + H2O [RHEA:20545]
Step 2 of 3: kynureninase (EC 3.7.1.3). Genes: KYNU (DNTS_022009, A0A553RGM5)
  3-hydroxy-L-kynurenine + H2O = 3-hydroxyanthranilate + L-alanine + H(+) [RHEA:25143]
  L-kynurenine + H2O = anthranilate + L-alanine + H(+) [RHEA:16813]
Step 3 of 3: 3-hydroxyanthranilate 3,4-dioxygenase (EC 1.13.11.6). Genes: HAAO (DNTS_029672, A0A553QFP4)
  3-hydroxyanthranilate + O2 = (2Z,4Z)-2-amino-3-carboxymuconate 6-semialdehyde [RHEA:17953]

Not placed at a step:
Other members. Genes: DNTS_033220 (A0A553R5Z9)
